One subsystem of KBase model GCF_000153405.2, a genome-scale metabolic model of Psychromonas sp. CNPT3: 7 reactions and 9 genes.
The model file names no subsystems; reactions are grouped by the subsystem or pathway that their identifiers have in BiGG, VMH, KEGG or MetaCyc, so a group may be only a fragment of its pathway.

1. Cadmium-translocating P-type ATPase, EC 3.6.3.3, 3.6.3.46, 3.A.3.-.-
   H2O [cytosol] + ATP [cytosol] + Cd2+ [cytosol] → ADP [cytosol] + Phosphate [cytosol] + H+ [cytosol] + Cd2+ [extracellular space]
   Genes: PCNPT3_RS02995 and PCNPT3_RS04520

2. iron (II) transport via ABC system
   H2O [cytosol] + ATP [cytosol] + Fe2+ [extracellular space] → ADP [cytosol] + Phosphate [cytosol] + H+ [cytosol] + Fe2+ [cytosol]
   Genes: PCNPT3_RS03750 and PCNPT3_RS05170

3. phosphate-transporting ATPase, EC 3.6.3.27, 3.A.1.7.-, 7.3.2.1
   H2O [cytosol] + ATP [cytosol] + Phosphate [extracellular space] ⇌ ADP [cytosol] + 2 Phosphate [cytosol] + H+ [cytosol]
   Genes: PCNPT3_RS00285 and PCNPT3_RS00280 and PCNPT3_RS00310 and PCNPT3_RS00290

4. sulfate-transporting ATPase, EC 3.6.3.25
   H2O [cytosol] + ATP [cytosol] + Sulfate [extracellular space] → ADP [cytosol] + Phosphate [cytosol] + Sulfate [cytosol] + H+ [cytosol]
   Genes: PCNPT3_RS07045

5. Hydrogen sulfide oxidation
   Sulfate + H+ → 2 O2 + H2S  (cytosol)

6. ATP phosphohydrolase (ferric-ion-transporting), EC 3.6.3.30, 7.2.2.e
   H2O [cytosol] + ATP [cytosol] + fe3 [extracellular space] → ADP [cytosol] + Phosphate [cytosol] + H+ [cytosol] + fe3 [cytosol]

7. Mercury (Hg+2) ABC transporter
   H2O [cytosol] + ATP [cytosol] + Hg2+ [cytosol] → ADP [cytosol] + Phosphate [cytosol] + H+ [cytosol] + Hg2+ [extracellular space]
   Genes: PCNPT3_RS02995 and PCNPT3_RS04520

Genes: PCNPT3_RS02995, PCNPT3_RS04520, PCNPT3_RS03750, PCNPT3_RS05170, PCNPT3_RS00285, PCNPT3_RS00280, PCNPT3_RS00310, PCNPT3_RS00290, PCNPT3_RS07045

Subsystem: Inorganic Ion Transport and Metabolism